RNA processing > pre-mRNA splicing > U6-associated LSm accessory ribonucleoprotein complex > component LSm3
Sorghum bicolor, MapMan bin assignment (PLAZA 5.0)

Identifier: 16.2.3.3
Parent bin: RNA processing > pre-mRNA splicing > U6-associated LSm accessory ribonucleoprotein complex

Genes assigned to this bin (1):
- LOC8060974 (sm-like protein LSM3B)
